Aminoacyl-tRNA synthetases in Akkermansia muciniphila ATCC BAA-835

Genome GCF_000020225.1 (Verrucomicrobiota); 22 of 26 orthologous groups present.

- AlaS, Alanyl-tRNA synthetase (COG0013; EC 6.1.1.7): AMUC_RS07365 (WP_012420422.1, 942 aa)
- AsnS, Aspartyl/asparaginyl-tRNA synthetase (COG0017; EC 6.1.1.22): AMUC_RS03745 (WP_012419741.1, 456 aa)
- ArgS, Arginyl-tRNA synthetase (COG0018; EC 6.1.1.19): AMUC_RS11565 (WP_012421190.1, 585 aa)
- AspS, Aspartyl-tRNA synthetase (COG0173; EC 6.1.1.12): AMUC_RS07450 (WP_012420435.1, 597 aa)
- CysS, Cysteinyl-tRNA synthetase (COG0215; EC 6.1.1.16): AMUC_RS05525 (WP_012420072.1, 471 aa)
- GatA, Asp-tRNAAsn/Glu-tRNAGln amidotransferase A subunit or related amidase (COG0154; EC 6.3.5.7): AMUC_RS09505 (WP_012420814.1, 470 aa)
- GatB, Asp-tRNAAsn/Glu-tRNAGln amidotransferase B subunit (COG0064): AMUC_RS01190 (WP_012419271.1, 488 aa)
- GatC, Asp-tRNAAsn/Glu-tRNAGln amidotransferase C subunit (COG0721): AMUC_RS09510 (WP_012420815.1, 97 aa)
- GRS1, Glycyl-tRNA synthetase (COG0423; EC 6.1.1.14): AMUC_RS09465 (WP_012420806.1, 525 aa)
- HisS, Histidyl-tRNA synthetase (COG0124; EC 6.1.1.21): AMUC_RS07455 (WP_012420436.1, 424 aa)
- IleS, Isoleucyl-tRNA synthetase (COG0060; EC 6.1.1.5): AMUC_RS01080 (WP_012419248.1, 909 aa)
- LeuS, Leucyl-tRNA synthetase (COG0495; EC 6.1.1.4): AMUC_RS08830 (WP_012420688.1, 857 aa)
- LysU, Lysyl-tRNA synthetase (class II) (COG1190; EC 6.1.1.6): AMUC_RS04305 (WP_012419847.1, 493 aa)
- MetG, Methionyl-tRNA synthetase (COG0143; EC 6.1.1.10): AMUC_RS11220 (WP_012421126.1, 550 aa)
- PheS, Phenylalanyl-tRNA synthetase alpha subunit (COG0016; EC 6.1.1.20): AMUC_RS10665 (WP_012421024.1, 341 aa)
- PheT, Phenylalanyl-tRNA synthetase beta subunit (COG0072; EC 6.1.1.20): AMUC_RS10660 (WP_012421023.1, 839 aa)
- ProS, Prolyl-tRNA synthetase (COG0442; EC 6.1.1.15): AMUC_RS00185 (WP_012419096.1, 506 aa)
- SerS, Seryl-tRNA synthetase (COG0172; EC 6.1.1.11): AMUC_RS11290 (WP_012421138.1, 426 aa)
- TrpS, Tryptophanyl-tRNA synthetase (COG0180; EC 6.1.1.2): AMUC_RS00410 (WP_012419130.1, 321 aa)
- TyrS, Tyrosyl-tRNA synthetase (COG0162; EC 6.1.1.1): AMUC_RS00815 (WP_012419199.1, 393 aa)
- ThrS, Threonyl-tRNA synthetase (COG0441; EC 6.1.1.3): AMUC_RS09260 (WP_012420764.1, 630 aa)
- ValS, Valyl-tRNA synthetase (COG0525; EC 6.1.1.9): AMUC_RS01660 (WP_012419348.1, 890 aa)
Not found in this genome: GlyS (COG0751), GlyQ (COG0752), LysS (COG1384), SepRS (COG2024)
